Amino sugar and nucleotide sugar metabolism in Vibrio halioticoli
Subsystem of 71388.4 (emmamglass/ProbioticsAndWomensHealth), a genome-scale metabolic model of Vibrio halioticoli. It holds 24 reactions and 28 genes.
The model file names no subsystems; reactions are grouped by the subsystem or pathway that their identifiers have in BiGG, VMH, KEGG or MetaCyc, so a group may be only a fragment of its pathway.
The model names genes by KEGG entries, such as smi:BN406_06052. These are probably homologs, not this organism's own genes.

reaction | equation | compartment | EC | gene rule | PMID
rxn16683_c: acetyl-CoA:UDP-4-amino-4,6-dideoxy-N-acetyl-beta-L-altrosamine 4-N-acetyltransferase | UDP-2-acetamido-4-amino-2,4,6-trideoxy-beta-L-altrose + Acetyl-CoA => UDP-2,4-bis(acetamido)-2,4,6-trideoxy-beta-L-altropyranose + CoA + H+ | cytosol | 2.3.1.-, 2.3.1.202 | smi:BN406_06052 | -
rxn16675_c: UDP-2,4-bis(acetamido)-2,4,6-trideoxy-beta-L-altropyranose hydrolase | UDP-2,4-bis(acetamido)-2,4,6-trideoxy-beta-L-altropyranose + H2O <=> 2,4-Bis(acetamido)-2,4,6-trideoxy-beta-L-altropyranose + UDP | cytosol | 3.6.1.57 | agn:AFK25_13190 | -
rxn16682_c: phosphoenolpyruvate:2,4-bis(acetylamino)-2,4,6-trideoxy-beta-L-altropyranose transferase (phosphate-hydrolysing, 2,7-acetylamino-transfering, 2-carboxy-2-oxoethyl-forming) | 2,4-Bis(acetamido)-2,4,6-trideoxy-beta-L-altropyranose + H2O + Phosphoenolpyruvate => 5,7-Bis(acetylamino)-3,5,7,9-tetradeoxy-L-glycero-alpha-L-manno-2-nonulopyranosonic acid + Phosphate | cytosol | 2.5.1.97 | cac:CA_C2187 | -
rxn16684_c: CTP:pseudaminate cytidylyltransferase | CTP + 5,7-Bis(acetylamino)-3,5,7,9-tetradeoxy-L-glycero-alpha-L-manno-2-nonulopyranosonic acid => CMP-5,7-diacetamido-3,5,7,9-tetradeoxy-L-glycero-alpha-L-manno-non-2-ulopyranosonate + PPi + H+ | cytosol | 2.7.7.81 | ppr:PBPRA2709 | -
rxn15005_c: chitobiose N-acetylglucosaminohydrolase | Chitobiose + H2O <=> 2 N-Acetyl-beta-D-glucosamine | cytosol | 3.2.1.52 | vbr:A6E01_02390 or vbr:A6E01_10475 or vbr:A6E01_03615 | -
rxn15535_c: Protein-N(pai)-phosphohistidine:sugar N(pai)-phosphotransferase | N-Acetyl-beta-D-glucosamine + Protein N-pros-phosphohistidine <=> N-Acetyl-D-glucosamine 6-phosphate + Protein histidine | cytosol | 2.7.1.69 | vro:BSZ04_18555 or vbr:A6E01_09325 | -
rxn01484_c: N-Acetyl-D-glucosamine-6-phosphate amidohydrolase | H2O + N-Acetyl-D-glucosamine 6-phosphate <=> D-Glucosamine phosphate + Acetate | cytosol | 3.5.1.25 | rim:ROI_06910 or vbr:A6E01_09335 | -
rxn32450_c: Phosphoglucosamine Mutase | D-Glucosamine phosphate <=> D-Glucosamine1-phosphate | cytosol | 5.4.2.10 | vbr:A6E01_10350 | -
rxn30020_c: Glucosamine-1-Phosphate N-Acetyltransferase | Acetyl-CoA + D-Glucosamine1-phosphate => CoA + H+ + N-Acetyl-D-glucosamine1-phosphate | cytosol | 2.3.1.157 | vbr:A6E01_00115 | -
rxn30068_c: Udp-N-Acetylglucosamine Diphosphorylase | UTP + N-Acetyl-D-glucosamine1-phosphate <=> UDP-N-acetylglucosamine + PPi | cytosol | 2.7.7.23 | vbr:A6E01_00115 | -
rxn00295_c: UDP-N-acetyl-D-glucosamine 4-epimerase | UDP-N-acetylglucosamine <=> UDP-N-acetyl-D-galactosamine | cytosol | 5.1.3.2, 5.1.3.7 | vex:VEA_001772 | -
rxn04703_c: rxn04703 | H2O + 2 NAD + UDP-N-acetyl-D-galactosamine <=> UDP-N-acetyl-D-galactosaminuronic acid + 2 NADH + 3 H+ | cytosol | 1.1.1.- | vex:VEA_001773 | -
rxn16543_c: Udp-N-Acetylglucosamine Hydro-Lyase (Inverting; Udp-2-Acetamido-2,6-Dideoxy-Beta-L-Arabino-Hexos-4-Ulose-Forming) | UDP-N-acetylglucosamine => UDP-2-acetamido-2,6-dideoxy-beta-L-arabino-4-hexulose + H2O | cytosol | 4.2.1.115 | vsc:VSVS12_00342 or nmg:Nmag_0147 | -
rxn16666_c: Udp-4-Amino-4,6-Dideoxy-N-Acetyl-Beta-L-Altrosamine:2-Oxoglutarate Aminotransferase | UDP-2-acetamido-4-amino-2,4,6-trideoxy-beta-L-altrose + 2-Oxoglutarate <=> L-Glutamate + UDP-2-acetamido-2,6-dideoxy-beta-L-arabino-4-hexulose | cytosol | 2.6.1.92 | tid:Thein_0446 | -
rxn00461_c: Phosphoenolpyruvate:Udp-N-Acetyl-D-Glucosamine 1-Carboxyvinyl-Transferase | UDP-N-acetylglucosamine + Phosphoenolpyruvate => UDP-N-acetylglucosamine enolpyruvate + Phosphate | cytosol | 2.5.1.7 | vbr:A6E01_11380 or slc:SL103_26270 or mpli:E1742_16830 | -
rxn02285_c: UDP-N-acetylmuramate:NADP+ oxidoreductase | NADP + UDP-MurNAc <=> NADPH + H+ + UDP-N-acetylglucosamine enolpyruvate | cytosol | 1.1.1.158, 1.3.1.98 | vbr:A6E01_12480 | -
rxn02284_c: UDP-N-acetylmuramate:NADP+ oxidoreductase | UDP-MurNAc + NAD <=> NADH + H+ + UDP-N-acetylglucosamine enolpyruvate | cytosol | 1.1.1.158, 1.3.1.98 | vbr:A6E01_12480 | -
rxn15061_c: D-Glucosamine-6-Phosphate Aminohydrolase (Ketol Isomerizing) | H2O + D-Glucosamine phosphate <=> NH3 + 6-O-phosphonato-beta-D-fructofuranose | cytosol | 3.5.99.6 | vbr:A6E01_11215 | -
rxn15745_c: N-Acetylmuramate 6-Phosphate Hydro-Lyase (N-Acetyl-D-Glucosamine 6-Phosphate Forming) | 2-acetamido-3-O-[(1R)-1-carboxylatoethyl]-2-deoxy-6-O-phosphonato-beta-D-glucopyranose + H2O <=> D-Lactate + N-Acetyl-D-glucosamine 6-phosphate | cytosol | 4.2.1.126 | vbr:A6E01_02380 | -
rxn01506_c: N-Acetyl-D-glucosamine 6-phosphate 2-epimerase | N-Acetyl-D-glucosamine 6-phosphate <=> N-Acetylmannosamine 6-phosphate | cytosol | 5.1.3.9 | sale:EPH95_14850 | -
rxn15155_c: Atp:N-Acetyl-D-Glucosamine 6-Phosphotransferase | ATP + N-Acetyl-beta-D-glucosamine <=> ADP + H+ + N-Acetyl-D-glucosamine 6-phosphate | cytosol | 2.7.1.59 | vbr:A6E01_06470 | -
rxn15746_c: Protein-N(pai)-phosphohistidine:sugar N(pai)-phosphotransferase | N-Acetylmuramate + Protein N-pros-phosphohistidine <=> 2-acetamido-3-O-[(1R)-1-carboxylatoethyl]-2-deoxy-6-O-phosphonato-beta-D-glucopyranose + Protein histidine | cytosol | 2.7.1.69 | vbr:A6E01_09465 | -
rxn02432_c: CDP-4-dehydro-3,6-dideoxy-D-glucose:NAD+ 3-oxydoreductase | CDP-4-dehydro-3,6-dideoxy-D-glucose + H2O + NAD <=> CDP-4-dehydro-6-deoxy-D-glucose + NADH + H+ | cytosol | 1.17.1.1 | tgr:Tgr7_0025 | -
rxn02433_c: CDP-4-dehydro-3,6-dideoxy-D-glucose:NADP+ 3-oxydoreductase | H2O + NADP + CDP-4-dehydro-3,6-dideoxy-D-glucose <=> NADPH + H+ + CDP-4-dehydro-6-deoxy-D-glucose | cytosol | 1.17.1.1 | tgr:Tgr7_0025 | -

Genes: vbr:A6E01_00115, vro:BSZ04_18555, vbr:A6E01_09325, rim:ROI_06910, vbr:A6E01_09335, vex:VEA_001772, vsc:VSVS12_00342, nmg:Nmag_0147, vbr:A6E01_11380, slc:SL103_26270, mpli:E1742_16830, smi:BN406_06052, vbr:A6E01_02390, vbr:A6E01_10475, vbr:A6E01_03615, vbr:A6E01_09465, cac:CA_C2187, vbr:A6E01_02380, tid:Thein_0446, vbr:A6E01_10350, ppr:PBPRA2709, sale:EPH95_14850, vex:VEA_001773, agn:AFK25_13190, vbr:A6E01_12480, tgr:Tgr7_0025, vbr:A6E01_06470, vbr:A6E01_11215